# Cysteine and methionine metabolism - Borreliella sinica
KEGG pathway bsin00270
Organism: Borreliella sinica (Prokaryotes > Bacteria > Spirochaetota > Borreliella)
Derived from the reference map by orthology, which does not show that the pathway is active here.
Only part of this genome's gene assignments is listed here.
Class: Metabolism > Amino acid metabolism

[Reactions]
L-Methionine => S-Adenosyl-L-methionine. Orthophosphate + Diphosphate + S-Adenosyl-L-methionine <=> ATP + L-Methionine + H2O (R00177, EC 2.5.1.6). Catalysed by S-adenosylmethionine synthetase: metK (QIA41_02430).
5'-Methylthioadenosine => 5-Methylthio-D-ribose. 5'-Methylthioadenosine + H2O <=> Adenine + 5-Methylthio-D-ribose (R01401, EC 3.2.2.9). Catalysed by adenosylhomocysteine nucleosidase: QIA41_01340, QIA41_02435, QIA41_04420.
5'-Methylthioadenosine => S-Methyl-5-thio-D-ribose 1-phosphate. 5'-Methylthioadenosine + Orthophosphate <=> Adenine + S-Methyl-5-thio-D-ribose 1-phosphate (R01402, EC 2.4.2.28). Catalysed by purine-nucleoside/S-methyl-5'-thioadenosine phosphorylase / adenosine deaminase: pgeF (QIA41_01930).
S-Adenosyl-L-homocysteine => S-Ribosyl-L-homocysteine. S-Adenosyl-L-homocysteine + H2O <=> S-Ribosyl-L-homocysteine + Adenine (R00194, EC 3.2.2.9). Catalysed by adenosylhomocysteine nucleosidase: QIA41_01340, QIA41_02435, QIA41_04420.
